MapMan bin: Cytoskeleton organisation > microfilament network > actin organisation > regulator protein (SCAB)
Species: Durio zibethinus
Database: MapMan bin assignment (PLAZA 5.0)
Identifier: 20.2.3.1
Parent bin: Cytoskeleton organisation > microfilament network > actin organisation

Genes assigned to this bin (5):
- Duzib106G0881
- Duzib150G0802
- Duzib170G0436
- Duzib128G1465
- Duzib168G0969
